Organism: Roseitalea porphyridii. Proteins placed by automatic annotation (unreviewed entries).

Sub-pathway: 5-aminolevulinate from glycine
Step 1 of 1: 5-aminolevulinate synthase (EC 2.3.1.37). Genes: hemA (E0E05_11840, A0A4P6V1D2), hemA (E0E05_05010, A0A4P6V753)
  succinyl-CoA + glycine + H(+) = 5-aminolevulinate + CO2 + CoA [RHEA:12921]

Sub-pathway: coproporphyrinogen-III from 5-aminolevulinate
Step 1 of 4: porphobilinogen synthase (EC 4.2.1.24). Genes: hemB (E0E05_06930, A0A4P6V1B6)
  2 5-aminolevulinate = porphobilinogen + 2 H2O + H(+) [RHEA:24064]
Step 2 of 4: hydroxymethylbilane synthase (EC 2.5.1.61). Genes: hemC (E0E05_16930, A0A4V1A4C3)
  4 porphobilinogen + H2O = hydroxymethylbilane + 4 NH4(+) [RHEA:13185]
Step 4 of 4: uroporphyrinogen decarboxylase (EC 4.1.1.37). Genes: hemE (E0E05_00835, A0A4P6UXP3)
  uroporphyrinogen III + 4 H(+) = coproporphyrinogen III + 4 CO2 [RHEA:19865]

Sub-pathway: protoporphyrinogen-IX from coproporphyrinogen-III (AdoMet route)
Step 1 of 1: coproporphyrinogen dehydrogenase (EC 1.3.98.3). Genes: hemN (E0E05_11970, A0A4P6V1L2)
  coproporphyrinogen III + 2 S-adenosyl-L-methionine = protoporphyrinogen IX + 2 5'-deoxyadenosine + 2 L-methionine + 2 CO2 [RHEA:15425]

Sub-pathway: protoporphyrinogen-IX from coproporphyrinogen-III (O2 route)
Step 1 of 1: coproporphyrinogen oxidase (EC 1.3.3.3). Genes: hemF (E0E05_13855, A0A4P6V4E6)
  coproporphyrinogen III + O2 + 2 H(+) = protoporphyrinogen IX + 2 CO2 + 2 H2O [RHEA:18257]

Sub-pathway: protoporphyrin-IX from protoporphyrinogen-IX
Step 1 of 1. Genes: hemJ (E0E05_00830, A0A4P6V5U6)
  protoporphyrinogen IX + 3 A = protoporphyrin IX + 3 AH2 [RHEA:62000]

Pathway: protoporphyrin-IX biosynthesis (porphyrin-containing compound metabolism) in Roseitalea porphyridii.
